Pyridoxal 5'-phosphate salvage in Chitinophaga barathri

Class: Cofactor metabolism. Proteins placed by automatic annotation (unreviewed entries).

Sub-pathway: pyridoxal 5'-phosphate from pyridoxine 5'-phosphate
Step 1 of 1: pyridoxal 5'-phosphate synthase (EC 1.4.3.5). Genes: pdxH (EG028_16640, A0A3N4MXY7)
  pyridoxine 5'-phosphate + O2 = pyridoxal 5'-phosphate + H2O2 [RHEA:15149]
  pyridoxamine 5'-phosphate + O2 + H2O = pyridoxal 5'-phosphate + H2O2 + NH4(+) [RHEA:15817]
